Organism: Drosophila mauritiana. Proteins placed by automatic annotation (unreviewed entries).

Other members. Genes: LOC117135537 (A0A6P8J7P6)

Pathway: 3',5'-cyclic AMP degradation (purine metabolism) in Drosophila mauritiana.
